Organism: Cenchrus purpureus
Source: MapMan bin assignment (PLAZA 5.0)

Genes assigned to this bin (128):
GWHGAORA019776 GWHGAORA027294 GWHGAORA053017 GWHGAORA050443 GWHGAORA045517 GWHGAORA025114 GWHGAORA058551 GWHGAORA050566 GWHGAORA058154 GWHGAORA034787 GWHGAORA031550 GWHGAORA011335 GWHGAORA023914 GWHGAORA058699 GWHGAORA045170 GWHGAORA040107 GWHGAORA032192 GWHGAORA009521 GWHGAORA037210 GWHGAORA058673 GWHGAORA009286 GWHGAORA038408 GWHGAORA039507 GWHGAORA058202 GWHGAORA015214
GWHGAORA055867 GWHGAORA016563 GWHGAORA037941 GWHGAORA019968 GWHGAORA049760 GWHGAORA039928 GWHGAORA059024 GWHGAORA055242 GWHGAORA003118 GWHGAORA057732 GWHGAORA015533 GWHGAORA005392 GWHGAORA015157 GWHGAORA016893 GWHGAORA028151 GWHGAORA044218 GWHGAORA055790 GWHGAORA026885 GWHGAORA026069 GWHGAORA057043 GWHGAORA044166 GWHGAORA019158 GWHGAORA060592 GWHGAORA036755 GWHGAORA051447
GWHGAORA054249 GWHGAORA015186 GWHGAORA005920 GWHGAORA056687 GWHGAORA019913 GWHGAORA006116 GWHGAORA007556 GWHGAORA048287 GWHGAORA009568 GWHGAORA048248 GWHGAORA022418 GWHGAORA003095 GWHGAORA003415 GWHGAORA031268 GWHGAORA012295 GWHGAORA044853 GWHGAORA036665 GWHGAORA007915 GWHGAORA002974 GWHGAORA005424 GWHGAORA014489 GWHGAORA025397 GWHGAORA016867 GWHGAORA007519 GWHGAORA002966
GWHGAORA007389 GWHGAORA059339 GWHGAORA058780 GWHGAORA064339 GWHGAORA060854 GWHGAORA027432 GWHGAORA031210 GWHGAORA050625 GWHGAORA029203 GWHGAORA060920 GWHGAORA008546 GWHGAORA014757 GWHGAORA049967 GWHGAORA046874 GWHGAORA042389 GWHGAORA015717 GWHGAORA057263 GWHGAORA011300 GWHGAORA050023 GWHGAORA058516 GWHGAORA035075 GWHGAORA003369 GWHGAORA003941 GWHGAORA034802 GWHGAORA012315
GWHGAORA043604 GWHGAORA053140 GWHGAORA028806 GWHGAORA016041 GWHGAORA005057 GWHGAORA009250 GWHGAORA030800 GWHGAORA020181 GWHGAORA028820 GWHGAORA045560 GWHGAORA064890 GWHGAORA037186 GWHGAORA004442 GWHGAORA002281 GWHGAORA062179 GWHGAORA020015 GWHGAORA050603 GWHGAORA007813 GWHGAORA038046 GWHGAORA006093 GWHGAORA011252 GWHGAORA014147 GWHGAORA038329 GWHGAORA030852 GWHGAORA009246
GWHGAORA038876 GWHGAORA045225 GWHGAORA047082

MapMan bin: RNA biosynthesis > transcriptional regulation > bZIP  transcription factor superfamily > transcription factor (bZIP)
Identifier: 15.5.4.1
Parent bin: RNA biosynthesis > transcriptional regulation > bZIP  transcription factor superfamily
